# Lipid metabolism > glycerolipid biosynthesis > phosphatidylethanolamine > CDP-ethanolamine pathway > serine decarboxylase

Organism: Saccharum spontaneum
Source: MapMan bin assignment (PLAZA 5.0)

Genes assigned to this bin (7):
- Sspon.04G0010630-2B
- Sspon.04G0010630-1P
- Sspon.04G0010630-4D
- Sspon.04G0032740-1C
- Sspon.03G0038110-1C
- Sspon.04G0010630-3C
- Sspon.04G0010630-3P

Identifier: 5.2.4.1.1
Parent bin: Lipid metabolism > glycerolipid biosynthesis > phosphatidylethanolamine > CDP-ethanolamine pathway
